A KEGG organism pathway
Organism: Glutamicibacter arilaitensis (Prokaryotes > Bacteria > Actinomycetota > Glutamicibacter)
Genes are placed on KEGG's reference pathway by orthology. The organism may not use every step.

Reaction sequence 1:
(1) L-Aspartate => 4-Phospho-L-aspartate. ATP + L-Aspartate <=> ADP + 4-Phospho-L-aspartate (R00480, EC 2.7.2.4). Catalysed by aspartate kinase: ask (AARI_03120).
(2) 4-Phospho-L-aspartate => L-Aspartate 4-semialdehyde. L-Aspartate 4-semialdehyde + Orthophosphate + NADP+ <=> 4-Phospho-L-aspartate + NADPH + H+ (R02291, EC 1.2.1.11). Catalysed by aspartate-semialdehyde dehydrogenase: asd (AARI_23880).
(3) L-Aspartate 4-semialdehyde => (2S,4S)-4-Hydroxy-2,3,4,5-tetrahydrodipicolinate. L-Aspartate 4-semialdehyde + Pyruvate <=> (2S,4S)-4-Hydroxy-2,3,4,5-tetrahydrodipicolinate + H2O (R10147, EC 4.3.3.7). Catalysed by 4-hydroxy-tetrahydrodipicolinate synthase: dapA (AARI_10800), AARI_16100.
(4) (2S,4S)-4-Hydroxy-2,3,4,5-tetrahydrodipicolinate => 2,3,4,5-Tetrahydrodipicolinate. 2,3,4,5-Tetrahydrodipicolinate + NAD+ + H2O <=> (2S,4S)-4-Hydroxy-2,3,4,5-tetrahydrodipicolinate + NADH + H+ (R04198, EC 1.17.1.8). Catalysed by 4-hydroxy-tetrahydrodipicolinate reductase: dapB (AARI_10770). Alternatively: 2,3,4,5-Tetrahydrodipicolinate + NADP+ + H2O <=> (2S,4S)-4-Hydroxy-2,3,4,5-tetrahydrodipicolinate + NADPH + H+ (R04199, EC 1.17.1.8). Catalysed by 4-hydroxy-tetrahydrodipicolinate reductase: dapB.
(5) 2,3,4,5-Tetrahydrodipicolinate => N-Succinyl-2-L-amino-6-oxoheptanedioate. Succinyl-CoA + 2,3,4,5-Tetrahydrodipicolinate + H2O <=> CoA + N-Succinyl-2-L-amino-6-oxoheptanedioate (R04365, EC 2.3.1.117). Catalysed by 2,3,4,5-tetrahydropyridine-2,6-dicarboxylate N-succinyltransferase: dapD (AARI_21740).
(6) N-Succinyl-2-L-amino-6-oxoheptanedioate <=> N-Succinyl-LL-2,6-diaminoheptanedioate. N-Succinyl-LL-2,6-diaminoheptanedioate + 2-Oxoglutarate <=> N-Succinyl-2-L-amino-6-oxoheptanedioate + L-Glutamate (R04475, EC 2.6.1.17). Catalysed by acetylornithine/N-succinyldiaminopimelate aminotransferase: argD (AARI_11470); N-succinyldiaminopimelate aminotransferase: AARI_14470.
(7) N-Succinyl-LL-2,6-diaminoheptanedioate => LL-2,6-Diaminoheptanedioate. N-Succinyl-LL-2,6-diaminoheptanedioate + H2O <=> Succinate + LL-2,6-Diaminoheptanedioate (R02734, EC 3.5.1.18). Catalysed by succinyl-diaminopimelate desuccinylase: dapE (AARI_21730).
(8) LL-2,6-Diaminoheptanedioate <=> meso-2,6-Diaminoheptanedioate (R02735, EC 5.1.1.7). Catalysed by diaminopimelate epimerase: dapF (AARI_11050).
(9) meso-2,6-Diaminoheptanedioate => L-Lysine. meso-2,6-Diaminoheptanedioate <=> L-Lysine + CO2 (R00451, EC 4.1.1.20). Catalysed by diaminopimelate decarboxylase: lysA (AARI_12580).

Further reactions:
2-Oxoadipate <=> L-2-Aminoadipate. L-2-Aminoadipate + 2-Oxoglutarate <=> 2-Oxoadipate + L-Glutamate (R01939, EC 2.6.1.39). Catalysed by 2-aminoadipate transaminase: AARI_28240.
L-2-Amino-6-oxoheptanedioate <=> meso-2,6-Diaminoheptanedioate. meso-2,6-Diaminoheptanedioate + NADP+ + H2O <=> L-2-Amino-6-oxoheptanedioate + Ammonia + NADPH + H+ (R02755, EC 1.4.1.16). Catalysed by diaminopimelate dehydrogenase: ddh (AARI_01410).
meso-2,6-Diaminoheptanedioate => UDP-N-acetylmuramoyl-L-alanyl-gamma-D-glutamyl-meso-2,6-diaminopimelate. ATP + UDP-N-acetylmuramoyl-L-alanyl-D-glutamate + meso-2,6-Diaminoheptanedioate <=> ADP + Orthophosphate + UDP-N-acetylmuramoyl-L-alanyl-gamma-D-glutamyl-meso-2,6-diaminopimelate (R02788, EC 6.3.2.13). Catalysed by UDP-N-acetylmuramoyl-L-alanyl-D-glutamate--2,6-diaminopimelate ligase: murE (AARI_20790).
UDP-N-acetylmuramoyl-L-alanyl-gamma-D-glutamyl-meso-2,6-diaminopimelate => UDP-N-acetylmuramoyl-L-alanyl-D-glutamyl-6-carboxy-L-lysyl-D-alanyl-D-alanine. ATP + UDP-N-acetylmuramoyl-L-alanyl-gamma-D-glutamyl-meso-2,6-diaminopimelate + D-Alanyl-D-alanine <=> ADP + Orthophosphate + UDP-N-acetylmuramoyl-L-alanyl-D-glutamyl-6-carboxy-L-lysyl-D-alanyl-D-alanine (R04617, EC 6.3.2.10). Catalysed by UDP-N-acetylmuramoyl-tripeptide--D-alanyl-D-alanine ligase: murF (AARI_20780).
L-Homoserine <=> L-Aspartate 4-semialdehyde. L-Homoserine + NAD+ <=> L-Aspartate 4-semialdehyde + NADH + H+ (R01773, EC 1.1.1.3). Catalysed by homoserine dehydrogenase: thrA (AARI_12590).
L-Homoserine <=> L-Aspartate 4-semialdehyde. L-Homoserine + NADP+ <=> L-Aspartate 4-semialdehyde + NADPH + H+ (R01775, EC 1.1.1.3). Catalysed by homoserine dehydrogenase: thrA.

This pathway is Lysine biosynthesis - Glutamicibacter arilaitensis.
KEGG pathway aai00300
Class: Metabolism > Amino acid metabolism

Modules complete in this genome:
Lysine biosynthesis, DAP dehydrogenase pathway, aspartate => lysine (M00526)
Lysine biosynthesis, succinyl-DAP pathway, aspartate => lysine (M00016)
